Organism: Aspergillus sergii. Proteins placed by automatic annotation (unreviewed entries).

Sub-pathway: D-xylulose 5-phosphate from L-arabinose (fungal route)
Step 4 of 5: D-xylulose reductase (EC 1.1.1.9). Genes: BDV39DRAFT_186212 (A0A5N6WK34), BDV39DRAFT_197437 (A0A5N6WL92), BDV39DRAFT_216129 (A0A5N6WYD0), BDV39DRAFT_214001 (A0A5N6X7L0), BDV39DRAFT_43576 (A0A5N6X993), BDV39DRAFT_202715 (A0A5N6XA33), BDV39DRAFT_202228 (A0A5N6XAZ2), BDV39DRAFT_202743 (A0A5N6XBR5), BDV39DRAFT_189434 (A0A5N6XHQ2)
  xylitol + NAD(+) = D-xylulose + NADH + H(+) [RHEA:20433]

Not placed at a step:
Other members. Genes: BDV39DRAFT_1141 (A0A5N6XKH6)

Pathway: L-arabinose degradation via L-arabinitol (carbohydrate degradation) in Aspergillus sergii.
